L-histidine degradation into L-glutamate in Xanthomonas pisi

Class: Amino-acid degradation. Proteins placed by automatic annotation (unreviewed entries).

Sub-pathway: N-formimidoyl-L-glutamate from L-histidine
Step 1 of 3: histidine ammonia-lyase (EC 4.3.1.3). Genes: hutH (XpiCFBP4643_03410, A0A2S7D7T7)
  L-histidine = trans-urocanate + NH4(+) [RHEA:21232]
Step 2 of 3: urocanate hydratase (EC 4.2.1.49). Genes: hutU (XpiCFBP4643_03420, A0A2S7D7R9)
  4-imidazolone-5-propanoate = trans-urocanate + H2O [RHEA:13101]
Step 3 of 3: imidazolonepropionase (EC 3.5.2.7). Genes: hutI (XpiCFBP4643_03405, A0A2S7D7S7)
  4-imidazolone-5-propanoate + H2O = N-formimidoyl-L-glutamate [RHEA:23660]
